Pathway: Galactose metabolism - Pediococcus damnosus
KEGG pathway pdm00052
Organism: Pediococcus damnosus (Prokaryotes > Bacteria > Bacilli > Pediococcus)
Genes are placed on KEGG's reference pathway by orthology. The organism may not use every step.
Only part of this genome's gene assignments is listed here.
Class: Metabolism > Carbohydrate metabolism

[Reactions]
* UDP-alpha-D-galactose <=> UDP-glucose. UDP-glucose <=> UDP-alpha-D-galactose (R00291, EC 5.1.3.2). Catalysed by UDP-glucose 4-epimerase: ADU72_1592.
* D-Galactose 6-phosphate <=> D-Tagatose 6-phosphate (R03240, EC 5.3.1.26). Catalysed by galactose-6-phosphate isomerase: ADU72_0556.
* Sucrose => D-Glucose + D-Fructose. Sucrose + H2O <=> D-Fructose + D-Glucose (R00801, EC 3.2.1.26). Catalysed by beta-fructofuranosidase: ADU72_2029.
* Raffinose => Melibiose. Raffinose + H2O <=> Melibiose + D-Fructose (R02410, EC 3.2.1.26). Catalysed by beta-fructofuranosidase: ADU72_2029.
* Stachyose => D-Gal alpha 1->6D-Gal alpha 1->6D-Glucose. Stachyose + H2O <=> D-Gal alpha 1->6D-Gal alpha 1->6D-Glucose + D-Fructose (R03635, EC 3.2.1.26). Catalysed by beta-fructofuranosidase: ADU72_2029.
* D-Galactosamine => D-Galactosamine 6-phosphate. D-Galactosamine + Protein N(pi)-phospho-L-histidine <=> D-Galactosamine 6-phosphate + Protein histidine (R08367, EC 2.7.1.-). Catalysed by galactosamine PTS system EIIB component: ADU72_0933; galactosamine PTS system EIID component: ADU72_0560.
